Complex: Predicted complex DIRAS3-SLC30A1
Organism: Homo sapiens
Complex Portal accession: CPX-11575

Components:
DIRAS3 (GTP-binding protein Di-Ras3, UniProt O95661)
SLC30A1 (Proton-coupled zinc antiporter SLC30A1, UniProt Q9Y6M5)

hu.MAP: huMAP3_00638.1
Evidence: machine learning method evidence used in automatic assertion (ECO:0008004)